MapMan bin: RNA biosynthesis > transcriptional regulation > AP2/ERF  transcription factor superfamily > transcription factor (DREB)
Species: Sequoiadendron giganteum
Database: MapMan bin assignment (PLAZA 5.0)
Identifier: 15.5.7.2
Parent bin: RNA biosynthesis > transcriptional regulation > AP2/ERF  transcription factor superfamily

Genes assigned to this bin (27):
SEGI_03693, SEGI_04368, SEGI_04988, SEGI_05753, SEGI_06169, SEGI_06834, SEGI_07009, SEGI_09509, SEGI_10395, SEGI_12873, SEGI_16024, SEGI_16298, SEGI_16490, SEGI_17976, SEGI_18264, SEGI_20629, SEGI_21382, SEGI_22149, SEGI_24016, SEGI_24895, SEGI_26469, SEGI_31556, SEGI_34126, SEGI_36382, SEGI_36593,
SEGI_37708, SEGI_41629
